Tricarboxylic acid cycle in Mucilaginibacter mali

Class: Carbohydrate metabolism. Proteins placed by automatic annotation (unreviewed entries).

Sub-pathway: (S)-malate from fumarate
Step 1 of 1: fumarate hydratase (EC 4.2.1.2). Genes: fumC (HQ865_24215, A0A7D4TQL1)
  (S)-malate = fumarate + H2O [RHEA:12460]

Sub-pathway: oxaloacetate from (S)-malate (quinone route)
Step 1 of 1: malate dehydrogenase (quinone) (EC 1.1.5.4). Genes: mqo (HQ865_07300, A0A7D4UFS8)
  (S)-malate + a quinone = a quinol + oxaloacetate [RHEA:46012]

Sub-pathway: isocitrate from oxaloacetate
Step 1 of 2: citrate synthase (unknown stereospecificity) (EC 2.3.3.16); citrate (Si)-synthase (EC 2.3.3.1). Genes: HQ865_16105 (A0A7D4TQA3)
  oxaloacetate + acetyl-CoA + H2O = citrate + CoA + H(+) [RHEA:16845]
Step 2 of 2: aconitate hydratase (EC 4.2.1.3). Genes: HQ865_15020 (A0A7D4QU69)
  citrate = D-threo-isocitrate [RHEA:10336]

Sub-pathway: succinate from succinyl-CoA (ligase route)
Step 1 of 1: succinate--CoA ligase (ADP-forming) (EC 6.2.1.5); succinate--CoA ligase (GDP-forming) (EC 6.2.1.4). Genes: sucC (HQ865_14230, A0A7D4UFV0), sucD (HQ865_17830, A0A7D4UL61)
  succinate + ATP + CoA = succinyl-CoA + ADP + phosphate [RHEA:17661]
  GTP + succinate + CoA = succinyl-CoA + GDP + phosphate [RHEA:22120]
